Valine, leucine and isoleucine biosynthesis - Leptospirillum ferriphilum ML-04
KEGG pathway lfi00290
Organism: Leptospirillum ferriphilum ML-04 (Prokaryotes > Bacteria > Nitrospirota > Leptospirillum)
Projected from a reference pathway through KEGG orthologs, so not all of it need apply to this organism.
Class: Metabolism > Amino acid metabolism

## Valine/isoleucine biosynthesis, pyruvate => valine / 2-oxobutanoate => isoleucine (module M00019, complete in this genome)
1. Pyruvate => (S)-2-Acetolactate. (S)-2-Acetolactate + CO2 <=> 2 Pyruvate (R00226, EC 2.2.1.6). Catalysed by acetolactate synthase I/II/III large subunit: ilvB (LFML04_2537); acetolactate synthase I/III small subunit: ilvN (LFML04_2536).
2. (S)-2-Acetolactate <=> 3-Hydroxy-3-methyl-2-oxobutanoic acid (R05071, EC 1.1.1.86). Catalysed by ketol-acid reductoisomerase: LFML04_2535.
3. 3-Hydroxy-3-methyl-2-oxobutanoic acid <=> (R)-2,3-Dihydroxy-3-methylbutanoate. (R)-2,3-Dihydroxy-3-methylbutanoate + NADP+ <=> 3-Hydroxy-3-methyl-2-oxobutanoic acid + NADPH + H+ (R04440, EC 1.1.1.86). Catalysed by ketol-acid reductoisomerase: LFML04_2535.
* Alternative to steps 2-3: (S)-2-Acetolactate => (R)-2,3-Dihydroxy-3-methylbutanoate. (R)-2,3-Dihydroxy-3-methylbutanoate + NADP+ <=> (S)-2-Acetolactate + NADPH + H+ (R04439, EC 1.1.1.86). Catalysed by ketol-acid reductoisomerase: LFML04_2535.
4. (R)-2,3-Dihydroxy-3-methylbutanoate => 3-Methyl-2-oxobutanoic acid. (R)-2,3-Dihydroxy-3-methylbutanoate <=> 3-Methyl-2-oxobutanoic acid + H2O (R04441, EC 4.2.1.9). Catalysed by dihydroxy-acid dehydratase: LFML04_1491, ilvD-1 (LFML04_1813), ilvD (LFML04_1815).
5. 3-Methyl-2-oxobutanoic acid => L-Valine. L-Valine + 2-Oxoglutarate <=> 3-Methyl-2-oxobutanoic acid + L-Glutamate (R01214, EC 2.6.1.42). Catalysed by branched-chain amino acid aminotransferase: ilvE (LFML04_0136), LFML04_0430.
6. New starting compound: 2-Oxobutanoate => (S)-2-Aceto-2-hydroxybutanoate. Pyruvate + 2-Oxobutanoate <=> (S)-2-Aceto-2-hydroxybutanoate + CO2 (R08648, EC 2.2.1.6). Catalysed by acetolactate synthase I/II/III large subunit: ilvB; acetolactate synthase I/III small subunit: ilvN.
7. (S)-2-Aceto-2-hydroxybutanoate <=> (R)-3-Hydroxy-3-methyl-2-oxopentanoate (R05069, EC 1.1.1.86). Catalysed by ketol-acid reductoisomerase: LFML04_2535.
8. (R)-3-Hydroxy-3-methyl-2-oxopentanoate <=> (R)-2,3-Dihydroxy-3-methylpentanoate. (R)-2,3-Dihydroxy-3-methylpentanoate + NADP+ <=> (R)-3-Hydroxy-3-methyl-2-oxopentanoate + NADPH + H+ (R05068, EC 1.1.1.86). Catalysed by ketol-acid reductoisomerase: LFML04_2535.
9. (R)-2,3-Dihydroxy-3-methylpentanoate => (S)-3-Methyl-2-oxopentanoic acid. (R)-2,3-Dihydroxy-3-methylpentanoate <=> (S)-3-Methyl-2-oxopentanoic acid + H2O (R05070, EC 4.2.1.9). Catalysed by dihydroxy-acid dehydratase: LFML04_1491, ilvD-1, ilvD.
10. (S)-3-Methyl-2-oxopentanoic acid => L-Isoleucine. L-Isoleucine + 2-Oxoglutarate <=> (S)-3-Methyl-2-oxopentanoic acid + L-Glutamate (R02199, EC 2.6.1.42). Catalysed by branched-chain amino acid aminotransferase: ilvE, LFML04_0430.

## Leucine biosynthesis, 2-oxoisovalerate => 2-oxoisocaproate (module M00432, complete in this genome)
1. 3-Methyl-2-oxobutanoic acid + Acetyl-CoA => alpha-Isopropylmalate. alpha-Isopropylmalate + CoA <=> Acetyl-CoA + 3-Methyl-2-oxobutanoic acid + H2O (R01213, EC 2.3.3.13). Catalysed by 2-isopropylmalate synthase: leuA1 (LFML04_1290), leuA (LFML04_2532).
2. alpha-Isopropylmalate <=> (2R,3S)-3-Isopropylmalate. alpha-Isopropylmalate <=> 2-Isopropylmaleate + H2O (R03968, EC 4.2.1.33). Catalysed by 3-isopropylmalate/(R)-2-methylmalate dehydratase large subunit: leuC (LFML04_0723); 3-isopropylmalate/(R)-2-methylmalate dehydratase small subunit: leuD (LFML04_0722). Then: (2R,3S)-3-Isopropylmalate <=> 2-Isopropylmaleate + H2O (R04001, EC 4.2.1.33). Catalysed by 3-isopropylmalate/(R)-2-methylmalate dehydratase large subunit: leuC; 3-isopropylmalate/(R)-2-methylmalate dehydratase small subunit: leuD.
3. (2R,3S)-3-Isopropylmalate => 4-Methyl-2-oxopentanoate. (2R,3S)-3-Isopropylmalate + NAD+ <=> (2S)-2-Isopropyl-3-oxosuccinate + NADH + H+ (R04426, EC 1.1.1.85). Catalysed by 3-isopropylmalate dehydrogenase: LFML04_2531. Then: 4-Methyl-2-oxopentanoate + CO2 <=> (2S)-2-Isopropyl-3-oxosuccinate (R01652). Non-enzymatic.

## Isoleucine biosynthesis, pyruvate => 2-oxobutanoate (module M00535, partly present)
1. Pyruvate => (R)-2-Methylmalate. Reaction R07399. No gene is listed for this step.
2. (R)-2-Methylmalate => 2-Methylmaleate. (R)-2-Methylmalate <=> 2-Methylmaleate + H2O (R03896, EC 4.2.1.35). Catalysed by 3-isopropylmalate/(R)-2-methylmalate dehydratase large subunit: leuC; 3-isopropylmalate/(R)-2-methylmalate dehydratase small subunit: leuD.
3. 2-Methylmaleate => D-erythro-3-Methylmalate. 2-Methylmaleate + H2O <=> D-erythro-3-Methylmalate (R03898, EC 4.2.1.35). Catalysed by 3-isopropylmalate/(R)-2-methylmalate dehydratase large subunit: leuC; 3-isopropylmalate/(R)-2-methylmalate dehydratase small subunit: leuD.
4. D-erythro-3-Methylmalate => 2-Oxobutanoate. 2-Oxobutanoate + CO2 + NADH + H+ <=> D-erythro-3-Methylmalate + NAD+ (R00994, EC 1.1.1.85). Catalysed by 3-isopropylmalate dehydrogenase: LFML04_2531.

## Further reactions
* L-Leucine <=> 4-Methyl-2-oxopentanoate. L-Leucine + 2-Oxoglutarate <=> 4-Methyl-2-oxopentanoate + L-Glutamate (R01090, EC 2.6.1.42). Catalysed by branched-chain amino acid aminotransferase: ilvE, LFML04_0430.

## Modules complete in this genome
* Valine/isoleucine biosynthesis, pyruvate => valine / 2-oxobutanoate => isoleucine (M00019)
* Leucine biosynthesis, 2-oxoisovalerate => 2-oxoisocaproate (M00432)
